TRNA-queuosine biosynthesis in Novimethylophilus kurashikiensis

Class: tRNA modification. Proteins placed by automatic annotation (unreviewed entries).

Member: preQ1 synthase (EC 1.7.1.13). Genes: queF (NMK_0710, A0A2R5F3Y4)
  7-aminomethyl-7-carbaguanine + 2 NADP(+) = 7-cyano-7-carbaguanine + 2 NADPH + 3 H(+) [RHEA:13409]
Member: tRNA-guanosine(34) preQ1 transglycosylase (EC 2.4.2.29). Genes: tgt (NMK_0809, A0A2R5F9E8)
  7-aminomethyl-7-carbaguanine + guanosine(34) in tRNA = 7-aminomethyl-7-carbaguanosine(34) in tRNA + guanine [RHEA:24104]
Member: S-adenosylmethionine:tRNA ribosyltransferase-isomerase (EC 2.4.99.17). Genes: queA (NMK_3124, A0A2R5FBA9)
  7-aminomethyl-7-carbaguanosine(34) in tRNA + S-adenosyl-L-methionine = epoxyqueuosine(34) in tRNA + adenine + L-methionine + 2 H(+) [RHEA:32155]
Member: epoxyqueuosine reductase (EC 1.17.99.6). Genes: queG (NMK_2312, A0A2R5FDL5)
  epoxyqueuosine(34) in tRNA + AH2 = queuosine(34) in tRNA + A + H2O [RHEA:32159]
